Phenylalanine, tyrosine and tryptophan biosynthesis - Eulemur rufifrons (Bennett's brown lemur)
KEGG pathway eruf00400
Organism: Eulemur rufifrons (Bennett's brown lemur) (Eukaryotes > Animals > Mammals > Primates)
The steps and any description are KEGG's general ones. This genome's genes are matched to them by orthology.
Only part of this genome's gene assignments is listed here.
Class: Metabolism > Amino acid metabolism

Reactions:
- Phenylpyruvate <=> L-Phenylalanine. L-Phenylalanine + 2-Oxoglutarate <=> Phenylpyruvate + L-Glutamate (R00694, EC 2.6.1.1, 2.6.1.5). Catalysed by tyrosine aminotransferase: TAT (138373947); aspartate aminotransferase, cytoplasmic: GOT1 (138376618), GOT1L1 (138393784); aspartate aminotransferase, mitochondrial: GOT2 (138402167).
- 3-(4-Hydroxyphenyl)pyruvate <=> L-Tyrosine. L-Tyrosine + 2-Oxoglutarate <=> 3-(4-Hydroxyphenyl)pyruvate + L-Glutamate (R00734, EC 2.6.1.1, 2.6.1.5). Catalysed by tyrosine aminotransferase: TAT; aspartate aminotransferase, cytoplasmic: GOT1, GOT1L1; aspartate aminotransferase, mitochondrial: GOT2.
- L-Phenylalanine => Phenylpyruvate. L-Phenylalanine + H2O + Oxygen <=> Phenylpyruvate + Ammonia + Hydrogen peroxide (R00689, EC 1.4.3.2). Catalysed by L-amino-acid oxidase: IL4I1 (138374607).
- L-Phenylalanine => L-Tyrosine. Tetrahydrobiopterin + L-Phenylalanine + Oxygen <=> Dihydrobiopterin + L-Tyrosine + H2O (R01795, EC 1.14.16.1). Catalysed by phenylalanine-4-hydroxylase: PAH (138396516).
- L-Tyrosine => 3-(4-Hydroxyphenyl)pyruvate. L-Tyrosine + H2O + Oxygen <=> 3-(4-Hydroxyphenyl)pyruvate + Ammonia + Hydrogen peroxide (R00729, EC 1.4.3.2). Catalysed by L-amino-acid oxidase: IL4I1.
